A KEGG organism pathway
Organism: Pelolinea submarina (Prokaryotes > Bacteria > Chloroflexota > Pelolinea)
Genes are placed on KEGG's reference pathway by orthology. The organism may not use every step.

Genes:
Pelsub_P1677: DNA ligase (NAD+) [K01972; EC 6.5.1.2]
Pelsub_P1093: DNA polymerase I [K02335; EC 2.7.7.7]
Pelsub_P0346: DNA helicase II/ATP-dependent DNA helicase PcrA [K03657; EC 5.6.2.4]
Pelsub_P1157: DNA helicase II/ATP-dependent DNA helicase PcrA [K03657; EC 5.6.2.4]
Pelsub_P1991: DNA helicase II/ATP-dependent DNA helicase PcrA [K03657; EC 5.6.2.4]
Pelsub_P2030: transcription-repair coupling factor [K03723; EC 5.6.2.4]

This pathway is Nucleotide excision repair - Pelolinea submarina.
KEGG pathway psub03420
Class: Genetic Information Processing > Replication and repair
